# Arginine and proline metabolism - Pichia kudriavzevii
KEGG pathway pkz00330
Organism: Pichia kudriavzevii (Eukaryotes > Fungi > Ascomycetes > Pichiomycetes)
Projected from a reference pathway through KEGG orthologs, so not all of it need apply to this organism.
Class: Metabolism > Amino acid metabolism

[Proline metabolism (module M00972, complete in this genome)]
1) L-Ornithine <=> L-Glutamate 5-semialdehyde. L-Ornithine + 2-Oxoglutarate <=> L-Glutamate 5-semialdehyde + L-Glutamate (R00667, EC 2.6.1.13). Catalysed by ornithine--oxo-acid transaminase: C5L36_0D02330.
2) L-Glutamate 5-semialdehyde <=> (S)-1-Pyrroline-5-carboxylate. L-Glutamate 5-semialdehyde <=> (S)-1-Pyrroline-5-carboxylate + H2O (R03314). Non-enzymatic.
3) (S)-1-Pyrroline-5-carboxylate <=> L-Proline. L-Proline + NAD+ <=> (S)-1-Pyrroline-5-carboxylate + NADH + H+ (R01248, EC 1.5.1.2). Catalysed by pyrroline-5-carboxylate reductase: C5L36_0C10780. Alternatively: L-Proline + NADP+ <=> (S)-1-Pyrroline-5-carboxylate + NADPH + H+ (R01251, EC 1.5.1.2). Catalysed by pyrroline-5-carboxylate reductase: C5L36_0C10780.
4) L-Proline => (S)-1-Pyrroline-5-carboxylate. L-Proline + Quinone <=> (S)-1-Pyrroline-5-carboxylate + Hydroquinone (R01253, EC 1.5.5.2). Catalysed by proline dehydrogenase: C5L36_0B07870.

[Proline biosynthesis, glutamate => proline (module M00015, complete in this genome)]
1) L-Glutamate => L-Glutamyl 5-phosphate. ATP + L-Glutamate <=> ADP + L-Glutamyl 5-phosphate (R00239, EC 2.7.2.11). Catalysed by glutamate 5-kinase: C5L36_0B07370.
2) L-Glutamyl 5-phosphate => L-Glutamate 5-semialdehyde. L-Glutamate 5-semialdehyde + Orthophosphate + NADP+ <=> L-Glutamyl 5-phosphate + NADPH + H+ (R03313, EC 1.2.1.41). Catalysed by glutamate-5-semialdehyde dehydrogenase: C5L36_0E01910.
3) L-Glutamate 5-semialdehyde <=> (S)-1-Pyrroline-5-carboxylate. L-Glutamate 5-semialdehyde <=> (S)-1-Pyrroline-5-carboxylate + H2O (R03314). Non-enzymatic.
4) (S)-1-Pyrroline-5-carboxylate <=> L-Proline. Reaction R01251 (C5L36_0C10780), as in step 3 of module M00972.

[Polyamine biosynthesis, arginine => ornithine => putrescine (module M00134, complete in this genome)]
1) L-Arginine => L-Ornithine. L-Arginine + H2O <=> L-Ornithine + Urea (R00551, EC 3.5.3.1). Catalysed by arginase: C5L36_0B00480.
2) L-Ornithine => Putrescine. L-Ornithine <=> Putrescine + CO2 (R00670, EC 4.1.1.17). Catalysed by ornithine decarboxylase: C5L36_0C09900.

[Polyamine biosynthesis, arginine => agmatine => putrescine => spermidine (module M00133, partly present)]
1) L-Arginine => Agmatine. Reaction R00566. No gene is listed for this step.
2) Agmatine => Putrescine. Reaction R01157. No gene is listed for this step.
3) New starting compound: S-Adenosyl-L-methionine => S-Adenosylmethioninamine. S-Adenosyl-L-methionine + H+ <=> S-Adenosylmethioninamine + CO2 (R00178, EC 4.1.1.50). Catalysed by S-adenosylmethionine decarboxylase: C5L36_0A08100.
4) S-Adenosylmethioninamine + Putrescine => Spermidine. S-Adenosylmethioninamine + Putrescine <=> 5'-Methylthioadenosine + Spermidine (R01920, EC 2.5.1.16). Catalysed by spermidine synthase: C5L36_0C06150.

[Further reactions]
- N4-Acetylaminobutanal => 4-Acetamidobutanoate. N4-Acetylaminobutanal + NAD+ + H2O <=> 4-Acetamidobutanoate + NADH + H+ (R05050, EC 1.2.1.3). Catalysed by aldehyde dehydrogenase (NAD+): C5L36_0C09380, C5L36_0D00110, C5L36_0E03210, C5L36_0C08090, C5L36_0C02880, C5L36_0C06970.
- L-Glutamate 5-semialdehyde => L-Glutamate. L-Glutamate 5-semialdehyde + NADP+ + H2O <=> L-Glutamate + NADPH + H+ (R13148, EC 1.2.1.88). Catalysed by 1-pyrroline-5-carboxylate dehydrogenase: C5L36_0B03040.
- 4-Guanidinobutanamide => 4-Guanidinobutanoate. 4-Guanidinobutanamide + H2O <=> 4-Guanidinobutanoate + Ammonia (R03180, EC 3.5.1.4). Catalysed by amidase: C5L36_0C10450, C5L36_0C06010, C5L36_0D00420, C5L36_0C09410.
- 4-Aminobutyraldehyde => 4-Aminobutanoate. 4-Aminobutyraldehyde + NADP+ + H2O <=> 4-Aminobutanoate + NADPH + H+ (R01986, EC 1.2.1.3). Catalysed by aldehyde dehydrogenase (NAD+): C5L36_0C09380, C5L36_0D00110, C5L36_0E03210, C5L36_0C08090, C5L36_0C02880, C5L36_0C06970.
- 4-Aminobutyraldehyde => 4-Aminobutanoate. 4-Aminobutyraldehyde + NAD+ + H2O <=> 4-Aminobutanoate + NADH + H+ (R02549, EC 1.2.1.3). Catalysed by aldehyde dehydrogenase (NAD+): C5L36_0C09380, C5L36_0D00110, C5L36_0E03210, C5L36_0C08090, C5L36_0C02880, C5L36_0C06970.
- S-Adenosylmethioninamine + Spermidine => Spermine. S-Adenosylmethioninamine + Spermidine <=> 5'-Methylthioadenosine + Spermine (R02869, EC 2.5.1.22). Catalysed by spermine synthase: C5L36_0B07920.
- Spermine => Spermidine. Spermine + Oxygen + H2O <=> Spermidine + 3-Aminopropanal + Hydrogen peroxide (R09076, EC 1.5.3.17). Catalysed by polyamine oxidase: C5L36_0E04060, C5L36_0A11360, C5L36_0E03350.
- Spermidine => Putrescine. Spermidine + Oxygen + H2O <=> Putrescine + 3-Aminopropanal + Hydrogen peroxide (R09077, EC 1.5.3.17). Catalysed by polyamine oxidase: C5L36_0E04060, C5L36_0A11360, C5L36_0E03350.
- Creatinine => N-Methylhydantoin. Creatinine + H2O <=> N-Methylhydantoin + Ammonia (R02922, EC 3.5.4.21). Catalysed by cytosine/creatinine deaminase: C5L36_0A10810.
- L-Glutamate 5-semialdehyde => L-Glutamate. L-Glutamate 5-semialdehyde + NAD+ + H2O <=> L-Glutamate + NADH + H+ (R00245, EC 1.2.1.88). Catalysed by 1-pyrroline-5-carboxylate dehydrogenase: C5L36_0B03040.
- (S)-1-Pyrroline-5-carboxylate => L-Glutamate. (S)-1-Pyrroline-5-carboxylate + NAD+ + 2 H2O <=> L-Glutamate + NADH + H+ (R00707, EC 1.2.1.88). Catalysed by 1-pyrroline-5-carboxylate dehydrogenase: C5L36_0B03040.
- L-1-Pyrroline-3-hydroxy-5-carboxylate => Hydroxyproline. Hydroxyproline + NAD+ <=> L-1-Pyrroline-3-hydroxy-5-carboxylate + NADH + H+ (R03291, EC 1.5.1.2). Catalysed by pyrroline-5-carboxylate reductase: C5L36_0C10780.
- L-1-Pyrroline-3-hydroxy-5-carboxylate => Hydroxyproline. Hydroxyproline + NADP+ <=> L-1-Pyrroline-3-hydroxy-5-carboxylate + NADPH + H+ (R03293, EC 1.5.1.2). Catalysed by pyrroline-5-carboxylate reductase: C5L36_0C10780.
- L-4-Hydroxyglutamate semialdehyde => L-erythro-4-Hydroxyglutamate. L-erythro-4-Hydroxyglutamate + NADH + H+ <=> L-4-Hydroxyglutamate semialdehyde + NAD+ + H2O (R05051, EC 1.2.1.88). Catalysed by 1-pyrroline-5-carboxylate dehydrogenase: C5L36_0B03040.
- L-erythro-4-Hydroxyglutamate => (4R)-4-Hydroxy-2-oxoglutarate. L-erythro-4-Hydroxyglutamate + 2-Oxoglutarate <=> (4R)-4-Hydroxy-2-oxoglutarate + L-Glutamate (R05052, EC 2.6.1.1). Catalysed by aspartate aminotransferase, cytoplasmic: C5L36_0A01090; aspartate aminotransferase, mitochondrial: C5L36_0B06490.
- L-1-Pyrroline-3-hydroxy-5-carboxylate => L-erythro-4-Hydroxyglutamate. L-1-Pyrroline-3-hydroxy-5-carboxylate + NAD+ + 2 H2O <=> L-erythro-4-Hydroxyglutamate + NADH + H+ (R04444, EC 1.2.1.88). Catalysed by 1-pyrroline-5-carboxylate dehydrogenase: C5L36_0B03040.
- L-1-Pyrroline-3-hydroxy-5-carboxylate => L-erythro-4-Hydroxyglutamate. L-1-Pyrroline-3-hydroxy-5-carboxylate + NADP+ + 2 H2O <=> L-erythro-4-Hydroxyglutamate + NADPH + H+ (R04445, EC 1.2.1.88). Catalysed by 1-pyrroline-5-carboxylate dehydrogenase: C5L36_0B03040.
- D-Proline => 1-Pyrroline-2-carboxylate. D-Proline + Oxygen <=> 1-Pyrroline-2-carboxylate + Hydrogen peroxide (R02894, EC 1.4.3.3). Catalysed by D-amino-acid oxidase: C5L36_0C07960, C5L36_0B10275, C5L36_0C03060, C5L36_0A09980, C5L36_0C04650, C5L36_0C04660.

[Other genes on the map]
- C5L36_0D03610: uncharacterized protein [K25365; EC 3.5.3.7, 3.5.3.10]

[Modules complete in this genome]
- Polyamine biosynthesis, arginine => ornithine => putrescine (M00134)
- Proline biosynthesis, glutamate => proline (M00015)
- Proline degradation, proline => glutamate (M00970)
- Proline metabolism (M00972)
